Organism: Alkalihalophilus pseudofirmus OF4. Proteins placed by automatic annotation (unreviewed entries).

Sub-pathway: (R)-pantoate from 3-methyl-2-oxobutanoate
Step 1 of 2: 3-methyl-2-oxobutanoate hydroxymethyltransferase (EC 2.1.2.11). Genes: panB (BpOF4_15600, D3G0K7)
  (6R)-5,10-methylene-5,6,7,8-tetrahydrofolate + 3-methyl-2-oxobutanoate + H2O = 2-dehydropantoate + (6S)-5,6,7,8-tetrahydrofolate [RHEA:11824]
Step 2 of 2: 2-dehydropantoate 2-reductase (EC 1.1.1.169). Genes: panE (BpOF4_00740, D3FU15), panE (BpOF4_15990, D3G0T5)
  (R)-pantoate + NADP(+) = 2-dehydropantoate + NADPH + H(+) [RHEA:16233]

Sub-pathway: beta-alanine from L-aspartate
Step 1 of 1: aspartate 1-decarboxylase (EC 4.1.1.11). Genes: panD (BpOF4_15610, D3G0K9)
  L-aspartate + H(+) = beta-alanine + CO2 [RHEA:19497]

Sub-pathway: (R)-pantothenate from (R)-pantoate and beta-alanine
Step 1 of 1: pantoate--beta-alanine ligase (AMP-forming) (EC 6.3.2.1). Genes: panC (BpOF4_15605, D3G0K8)
  (R)-pantoate + beta-alanine + ATP = (R)-pantothenate + AMP + diphosphate + H(+) [RHEA:10912]

Pathway: (R)-pantothenate biosynthesis (cofactor biosynthesis) in Alkalihalophilus pseudofirmus OF4.
